One subsystem of EMBL GEMs Flavobacterium subsaxonicum WB 4 1 42 DSM 21790, a genome-scale metabolic model of Flavobacterium subsaxonicum WB 4 1 42 DSM 21790: 4 reactions and 4 genes.
The model file names no subsystems; reactions are grouped by the subsystem or pathway that their identifiers have in BiGG, VMH, KEGG or MetaCyc, so a group may be only a fragment of its pathway.

reaction | equation | compartment | EC | gene rule | PMID
Hydroxyacylglutathione hydrolase | H2O + (R)-S-Lactoylglutathione => Reduced glutathione + H+ + D-Lactate | cytosol | 3.1.2.6 | WP_026991835.1 | -
Lacaldehyde reductase (R-propane-1,2-diol forming) | H+ + D-Lactaldehyde + Nicotinamide adenine dinucleotide - reduced <=> (R)-Propane-1,2-diol + Nicotinamide adenine dinucleotide | cytosol | 1.1.1.77 | - | -
Methylglyoxal synthase | Dihydroxyacetone phosphate => Methylglyoxal + Phosphate | cytosol | 4.2.3.3 | WP_026990462.1 (can also be spontaneous) | -
Aldose reductase (methylglyoxal) | H+ + Methylglyoxal + Nicotinamide adenine dinucleotide phosphate - reduced => Acetol + Nicotinamide adenine dinucleotide phosphate | cytosol | 1.1.1.- | WP_026989810.1 or WP_026990431.1 | -

Subsystem: Methylglyoxal Metabolism